Pathway: Butanoate metabolism - Streptococcus macedonicus
KEGG pathway smn00650
Organism: Streptococcus macedonicus (Prokaryotes > Bacteria > Bacilli > Streptococcus)
Genes are placed on KEGG's reference pathway by orthology. The organism may not use every step.
Class: Metabolism > Carbohydrate metabolism

Reactions
* Acetoacetyl-CoA + Acetyl-CoA => (S)-3-Hydroxy-3-methylglutaryl-CoA. (S)-3-Hydroxy-3-methylglutaryl-CoA + CoA <=> Acetyl-CoA + H2O + Acetoacetyl-CoA (R01978, EC 2.3.3.10). Catalysed by hydroxymethylglutaryl-CoA synthase: SMA_1188.
* Succinate semialdehyde => Succinate. Succinate semialdehyde + NAD+ + H2O <=> Succinate + NADH + H+ (R00713, EC 1.2.1.16). Catalysed by succinate-semialdehyde dehydrogenase / glutarate-semialdehyde dehydrogenase: ssdA (SMA_0829).
* Succinate semialdehyde => Succinate. Succinate semialdehyde + NADP+ + H2O <=> Succinate + NADPH + H+ (R00714, EC 1.2.1.16, 1.2.1.79). Catalysed by succinate-semialdehyde dehydrogenase / glutarate-semialdehyde dehydrogenase: ssdA.
* Pyruvate => Acetyl-CoA. Acetyl-CoA + Formate <=> CoA + Pyruvate (R00212, EC 2.3.1.54). Catalysed by formate C-acetyltransferase: pfl (SMA_1854).
* Pyruvate => (S)-2-Acetolactate. (S)-2-Acetolactate + CO2 <=> 2 Pyruvate (R00226, EC 2.2.1.6). Catalysed by acetolactate synthase I/II/III large subunit: ilvB (SMA_0334), alsS (SMA_0772); acetolactate synthase I/III small subunit: ilvH (SMA_0335).
* (S)-2-Acetolactate => (R)-Acetoin. (S)-2-Acetolactate <=> (R)-Acetoin + CO2 (R02948, EC 4.1.1.5). Catalysed by acetolactate decarboxylase: aldC (SMA_0773).
* Butanal => Butanoyl-CoA. Butanal + CoA + NAD+ <=> Butanoyl-CoA + NADH + H+ (R01172, EC 1.2.1.10). Catalysed by acetaldehyde dehydrogenase / alcohol dehydrogenase: adhE (SMA_0243).
